Pathway: Aminoacyl-tRNA biosynthesis - Mycoavidus cysteinexigens
KEGG pathway mcys00970
Organism: Mycoavidus cysteinexigens (Prokaryotes > Bacteria > Betaproteobacteria > Mycoavidus)
Derived from the reference map by orthology, which does not show that the pathway is active here.
Class: Genetic Information Processing > Translation

Reactions:
  L-Tyrosine => L-Tyrosyl-tRNA(Tyr). ATP + L-Tyrosine + tRNA(Tyr) <=> AMP + Diphosphate + L-Tyrosyl-tRNA(Tyr) (R02918, EC 6.1.1.1). Catalysed by tyrosyl-tRNA synthetase: MCB1EB_1946.
  L-Alanine => L-Alanyl-tRNA. ATP + L-Alanine + tRNA(Ala) <=> AMP + Diphosphate + L-Alanyl-tRNA (R03038, EC 6.1.1.7). Catalysed by alanyl-tRNA synthetase: MCB1EB_0160.
  L-Arginine => L-Arginyl-tRNA(Arg). ATP + L-Arginine + tRNA(Arg) <=> AMP + Diphosphate + L-Arginyl-tRNA(Arg) (R03646, EC 6.1.1.19). Catalysed by arginyl-tRNA synthetase: MCB1EB_2211.
  L-Asparaginyl-tRNA(Asn) => L-Aspartyl-tRNA(Asn). L-Asparaginyl-tRNA(Asn) + L-Glutamate + Orthophosphate + ADP <=> L-Aspartyl-tRNA(Asn) + L-Glutamine + ATP + H2O (R04212, EC 6.3.5.6). Catalysed by aspartyl-tRNA(Asn)/glutamyl-tRNA(Gln) amidotransferase subunit A: MCB1EB_2267, MCB1EB_0801; aspartyl-tRNA(Asn)/glutamyl-tRNA(Gln) amidotransferase subunit B: MCB1EB_2268; aspartyl-tRNA(Asn)/glutamyl-tRNA(Gln) amidotransferase subunit C: MCB1EB_2266.
  L-Cysteine => L-Cysteinyl-tRNA(Cys). ATP + L-Cysteine + tRNA(Cys) <=> AMP + Diphosphate + L-Cysteinyl-tRNA(Cys) (R03650, EC 6.1.1.16). Catalysed by cysteinyl-tRNA synthetase: MCB1EB_1079.
  L-Glutamine => Glutaminyl-tRNA. ATP + L-Glutamine + tRNA(Gln) <=> AMP + Diphosphate + Glutaminyl-tRNA (R03652, EC 6.1.1.18). Catalysed by glutaminyl-tRNA synthetase: MCB1EB_0566.
  Glutaminyl-tRNA => L-Glutamyl-tRNA(Gln). Glutaminyl-tRNA + L-Glutamate + Orthophosphate + ADP <=> L-Glutamyl-tRNA(Gln) + L-Glutamine + ATP + H2O (R03905, EC 6.3.5.7). Catalysed by aspartyl-tRNA(Asn)/glutamyl-tRNA(Gln) amidotransferase subunit A: MCB1EB_2267, MCB1EB_0801; aspartyl-tRNA(Asn)/glutamyl-tRNA(Gln) amidotransferase subunit B: MCB1EB_2268; aspartyl-tRNA(Asn)/glutamyl-tRNA(Gln) amidotransferase subunit C: MCB1EB_2266.
  Glycine => Glycyl-tRNA(Gly). ATP + Glycine + tRNA(Gly) <=> AMP + Diphosphate + Glycyl-tRNA(Gly) (R03654, EC 6.1.1.14). Catalysed by glycyl-tRNA synthetase alpha chain: MCB1EB_1929; glycyl-tRNA synthetase beta chain: MCB1EB_1930.
  L-Histidine => L-Histidyl-tRNA(His). ATP + L-Histidine + tRNA(His) <=> AMP + Diphosphate + L-Histidyl-tRNA(His) (R03655, EC 6.1.1.21). Catalysed by histidyl-tRNA synthetase: MCB1EB_0734.
  L-Isoleucine => L-Isoleucyl-tRNA(Ile). ATP + L-Isoleucine + tRNA(Ile) <=> AMP + Diphosphate + L-Isoleucyl-tRNA(Ile) (R03656, EC 6.1.1.5). Catalysed by isoleucyl-tRNA synthetase: MCB1EB_2029.
  L-Leucine => L-Leucyl-tRNA. ATP + L-Leucine + tRNA(Leu) <=> AMP + Diphosphate + L-Leucyl-tRNA (R03657, EC 6.1.1.4). Catalysed by leucyl-tRNA synthetase: MCB1EB_2003.
  L-Lysine => L-Lysyl-tRNA. ATP + L-Lysine + tRNA(Lys) <=> AMP + Diphosphate + L-Lysyl-tRNA (R03658, EC 6.1.1.6). Catalysed by lysyl-tRNA synthetase, class II: MCB1EB_1672.
  L-Methionine => L-Methionyl-tRNA. ATP + L-Methionine + tRNA(Met) <=> AMP + Diphosphate + L-Methionyl-tRNA (R03659, EC 6.1.1.10). Catalysed by methionyl-tRNA synthetase: MCB1EB_1149.
  L-Methionyl-tRNA + 10-Formyltetrahydrofolate <=> Tetrahydrofolate + N-Formylmethionyl-tRNA (R03940, EC 2.1.2.9). Catalysed by methionyl-tRNA formyltransferase: MCB1EB_0465, MCB1EB_2302.
  L-Phenylalanine => L-Phenylalanyl-tRNA(Phe). ATP + L-Phenylalanine + tRNA(Phe) <=> AMP + Diphosphate + L-Phenylalanyl-tRNA(Phe) (R03660, EC 6.1.1.20). Catalysed by phenylalanyl-tRNA synthetase alpha chain: MCB1EB_1736; phenylalanyl-tRNA synthetase beta chain: MCB1EB_1735.
  L-Proline => L-Prolyl-tRNA(Pro). ATP + L-Proline + tRNA(Pro) <=> AMP + Diphosphate + L-Prolyl-tRNA(Pro) (R03661, EC 6.1.1.15). Catalysed by prolyl-tRNA synthetase: MCB1EB_1914.
  L-Serine => L-Seryl-tRNA(Ser). ATP + L-Serine + tRNA(Ser) <=> AMP + Diphosphate + L-Seryl-tRNA(Ser) (R03662, EC 6.1.1.11). Catalysed by seryl-tRNA synthetase: MCB1EB_1685.
  L-Threonine => L-Threonyl-tRNA(Thr). ATP + L-Threonine + tRNA(Thr) <=> AMP + Diphosphate + L-Threonyl-tRNA(Thr) (R03663, EC 6.1.1.3). Catalysed by threonyl-tRNA synthetase: MCB1EB_1740.
  L-Tryptophan => L-Tryptophanyl-tRNA(Trp). ATP + L-Tryptophan + tRNA(Trp) <=> AMP + Diphosphate + L-Tryptophanyl-tRNA(Trp) (R03664, EC 6.1.1.2). Catalysed by tryptophanyl-tRNA synthetase: MCB1EB_1202.
  L-Valine => L-Valyl-tRNA(Val). ATP + L-Valine + tRNA(Val) <=> AMP + Diphosphate + L-Valyl-tRNA(Val) (R03665, EC 6.1.1.9). Catalysed by valyl-tRNA synthetase: MCB1EB_0163.
  L-Aspartate => L-Aspartyl-tRNA(Asp). tRNA(Asp) + L-Aspartate + ATP <=> L-Aspartyl-tRNA(Asp) + Diphosphate + AMP (R05577, EC 6.1.1.12). Catalysed by aspartyl-tRNA synthetase: MCB1EB_0360.
  L-Glutamate => L-Glutamyl-tRNA(Glu). tRNA(Glu) + L-Glutamate + ATP <=> L-Glutamyl-tRNA(Glu) + Diphosphate + AMP (R05578, EC 6.1.1.17). Catalysed by glutamyl-tRNA synthetase: MCB1EB_1233.
  L-Serine => L-Seryl-tRNA(Sec). ATP + L-Serine + tRNA(Sec) <=> AMP + Diphosphate + L-Seryl-tRNA(Sec) (R08218, EC 6.1.1.11). Catalysed by seryl-tRNA synthetase: MCB1EB_1685.

Other genes on the map:
  MCBIEB_tRNA_034: tRNA-Ala [K14218]
  MCBIEB_tRNA_002: tRNA-Ala [K14218]
  MCBIEB_tRNA_009: tRNA-Ala [K14218]
  MCBIEB_tRNA_032: tRNA-Arg [K14219]
  MCBIEB_tRNA_016: tRNA-Arg [K14219]
  MCBIEB_tRNA_010: tRNA-Arg [K14219]
  MCBIEB_tRNA_017: tRNA-Arg [K14219]
  MCBIEB_tRNA_040: tRNA-Asn [K14220]
  MCBIEB_tRNA_036: tRNA-Asp [K14221]
  MCBIEB_tRNA_039: tRNA-Cys [K14222]
  MCBIEB_tRNA_014: tRNA-Gln [K14223]
  MCBIEB_tRNA_035: tRNA-Glu [K14224]
  MCBIEB_tRNA_031: tRNA-Gly [K14225]
  MCBIEB_tRNA_004: tRNA-Gly [K14225]
  MCBIEB_tRNA_038: tRNA-Gly [K14225]
  MCBIEB_tRNA_029: tRNA-His [K14226]
  MCBIEB_tRNA_001: tRNA-Ile [K14227]
  MCBIEB_tRNA_008: tRNA-Ile [K14227]
  MCBIEB_tRNA_012: tRNA-Leu [K14228]
  MCBIEB_tRNA_030: tRNA-Leu [K14228]
  MCBIEB_tRNA_028: tRNA-Leu [K14228]
  MCBIEB_tRNA_015: tRNA-Leu [K14228]
  MCBIEB_tRNA_025: tRNA-Lys [K14229]
  MCBIEB_tRNA_021: tRNA-Lys [K14229]
  MCBIEB_tRNA_018: tRNA-Met [K14230]
  MCBIEB_tRNA_041: tRNA-Met [K14230]
  MCBIEB_tRNA_024: tRNA-Phe [K14231]
  MCBIEB_tRNA_027: tRNA-Pro [K14232]
  MCBIEB_tRNA_020: tRNA-Pro [K14232]
  MCBIEB_tRNA_037: tRNA-Ser [K14233]
  MCBIEB_tRNA_013: tRNA-Ser [K14233]
  MCBIEB_tRNA_019: tRNA-Ser [K14233]
  MCBIEB_tRNA_007: tRNA-Thr [K14234]
  MCBIEB_tRNA_022: tRNA-Thr [K14234]
  MCBIEB_tRNA_005: tRNA-Thr [K14234]
  MCBIEB_tRNA_006: tRNA-Trp [K14235]
  MCBIEB_tRNA_003: tRNA-Tyr [K14236]
  MCBIEB_tRNA_033: tRNA-Val [K14237]
  MCBIEB_tRNA_026: tRNA-Val [K14237]
  MCBIEB_tRNA_023: tRNA-Val [K14237]
